One subsystem of EMBL GEMs Corynebacterium glutamicum ATCC 13032, a genome-scale metabolic model of Corynebacterium glutamicum ATCC 13032: 56 reactions and 7 genes.
The model file names no subsystems; reactions are grouped by the subsystem or pathway that their identifiers have in BiGG, VMH, KEGG or MetaCyc, so a group may be only a fragment of its pathway.

1. 2-acyl-glycerophospho-ethanolamine acyltransferase (n-C12:0)
   2-Acyl-sn-glycero-3-phosphoethanolamine (n-C12:0) + ATP + Dodecanoate (n-C12:0) -> AMP + Phosphatidylethanolamine (didodecanoyl, n-C12:0) + Diphosphate  (cytosol)

2. 2-acyl-glycerophospho-ethanolamine acyltransferase (n-C14:0)
   2-Acyl-sn-glycero-3-phosphoethanolamine (n-C14:0) + ATP + Tetradecanoate (n-C14:0) -> AMP + Phosphatidylethanolamine (ditetradecanoyl, n-C14:0) + Diphosphate  (cytosol)

3. 2-acyl-glycerophospho-ethanolamine acyltransferase (n-C14:1)
   2-Acyl-sn-glycero-3-phosphoethanolamine (n-C14:1) + ATP + Tetradecenoate (n-C14:1) -> AMP + Phosphatidylethanolamine (ditetradec-7-enoyl, n-C14:1) + Diphosphate  (cytosol)

4. 2-acyl-glycerophospho-ethanolamine acyltransferase (n-C16:0), EC 2.3.1.40
   2-Acyl-sn-glycero-3-phosphoethanolamine (n-C16:0) + ATP + Hexadecanoate (n-C16:0) -> AMP + Phosphatidylethanolamine (dihexadecanoyl, n-C16:0) + Diphosphate  (cytosol)

5. 2-acyl-glycerophospho-ethanolamine acyltransferase (n-C16:1)
   2-Acyl-sn-glycero-3-phosphoethanolamine (n-C16:1) + ATP + Hexadecenoate (n-C16:1) -> AMP + Phosphatidylethanolamine (dihexadec-9enoyl, n-C16:1) + Diphosphate  (cytosol)

6. 2-acyl-glycerophospho-ethanolamine acyltransferase (n-C18:0), EC 2.3.1.40
   2-Acyl-sn-glycero-3-phosphoethanolamine (n-C18:0) + ATP + Octadecanoate (n-C18:0) -> AMP + Phosphatidylethanolamine (dioctadecanoyl, n-C18:0) + Diphosphate  (cytosol)

7. 2-acyl-glycerophospho-ethanolamine acyltransferase (n-C18:1)
   2-Acyl-sn-glycero-3-phosphoethanolamine (n-C18:1) + ATP + Octadecenoate (n-C18:1) -> AMP + Phosphatidylethanolamine (dioctadec-11-enoyl, n-C18:1) + Diphosphate  (cytosol)

8. Diacylglycerol kinase (n-C14:1)
   1,2-Diacyl-sn-glycerol (ditetradec-7-enoyl, n-C14:1) + ATP -> ADP + H+ + 1,2-ditetradec-7-enoyl-sn-glycerol 3-phosphate  (cytosol)
   Genes: NP_601776.1

9. CDP-diacylglycerol synthetase (n-C14:1), EC 2.7.7.41
   CTP + H+ + 1,2-ditetradec-7-enoyl-sn-glycerol 3-phosphate -> CDP-1,2-ditetradec-7-enoylglycerol + Diphosphate  (cytosol)

10. Phosphatidylglycerol synthase (n-C14:1)
   CDP-1,2-ditetradec-7-enoylglycerol + Glycerol 3-phosphate -> CMP + H+ + Phosphatidylglycerophosphate (ditetradec-7-enoyl, n-C14:1)  (cytosol)

11. Phosphatidylglycerol phosphate phosphatase (n-C14:1)
   H2O + Phosphatidylglycerophosphate (ditetradec-7-enoyl, n-C14:1) -> Phosphatidylglycerol (ditetradec-7-enoyl, n-C14:1) + Phosphate  (cytosol)

12. Diacylglycerol kinase (n-C16:0), EC 2.7.1.107
   1,2-Diacyl-sn-glycerol (dihexadecanoyl, n-C16:0) + ATP -> ADP + H+ + 1,2-dihexadecanoyl-sn-glycerol 3-phosphate  (cytosol)
   Genes: NP_601776.1

13. CDP-diacylglycerol synthetase (n-C16:0), EC 2.7.7.41
   CTP + H+ + 1,2-dihexadecanoyl-sn-glycerol 3-phosphate -> CDP-1,2-dihexadecanoylglycerol + Diphosphate  (cytosol)
   Genes: NP_601189.1 or NP_601227.1

14. Phosphatidylglycerol synthase (n-C16:0), EC 2.7.8.5
   CDP-1,2-dihexadecanoylglycerol + Glycerol 3-phosphate -> CMP + H+ + Phosphatidylglycerophosphate (dihexadecanoyl, n-C16:0)  (cytosol)
   Genes: NP_601171.1

15. Phosphatidylglycerol phosphate phosphatase (n-C16:0), EC 3.1.3.27
   H2O + Phosphatidylglycerophosphate (dihexadecanoyl, n-C16:0) -> Phosphatidylglycerol (dihexadecanoyl, n-C16:0) + Phosphate  (cytosol)

16. Diacylglycerol kinase (n-C16:1)
   1,2-Diacyl-sn-glycerol (dihexadec-9-enoyl, n-C16:1) + ATP -> ADP + H+ + 1,2-dihexadec-9-enoyl-sn-glycerol 3-phosphate  (cytosol)
   Genes: NP_601776.1

17. CDP-diacylglycerol synthetase (n-C16:1), EC 2.7.7.41
   CTP + H+ + 1,2-dihexadec-9-enoyl-sn-glycerol 3-phosphate -> CDP-1,2-dihexadec-9-enoylglycerol + Diphosphate  (cytosol)
   Genes: NP_601189.1

18. Phosphatidylglycerol synthase (n-C16:1), EC 2.7.8.5
   CDP-1,2-dihexadec-9-enoylglycerol + Glycerol 3-phosphate -> CMP + H+ + Phosphatidylglycerophosphate (dihexadec-9-enoyl, n-C16:1)  (cytosol)

19. Phosphatidylglycerol phosphate phosphatase (n-C16:1), EC 3.1.3.27
   H2O + Phosphatidylglycerophosphate (dihexadec-9-enoyl, n-C16:1) -> Phosphatidylglycerol (dihexadec-9-enoyl, n-C16:1) + Phosphate  (cytosol)

20. Diacylglycerol kinase (n-C18:0)
   1,2-Diacyl-sn-glycerol (dioctadecanoyl, n-C18:0) + ATP -> ADP + H+ + 1,2-dioctadecanoyl-sn-glycerol 3-phosphate  (cytosol)
   Genes: NP_601776.1

21. CDP-diacylglycerol synthetase (n-C18:0), EC 2.7.7.41
   CTP + H+ + 1,2-dioctadecanoyl-sn-glycerol 3-phosphate -> CDP-1,2-dioctadecanoylglycerol + Diphosphate  (cytosol)
   Genes: NP_601189.1

22. Phosphatidylglycerol synthase (n-C18:0), EC 2.7.8.5
   CDP-1,2-dioctadecanoylglycerol + Glycerol 3-phosphate -> CMP + H+ + Phosphatidylglycerophosphate (dioctadecanoyl, n-C18:0)  (cytosol)

23. Phosphatidylglycerol phosphate phosphatase (n-C18:0), EC 3.1.3.27
   H2O + Phosphatidylglycerophosphate (dioctadecanoyl, n-C18:0) -> Phosphatidylglycerol (dioctadecanoyl, n-C18:0) + Phosphate  (cytosol)

24. Diacylglycerol kinase (n-C18:1)
   1,2-Diacyl-sn-glycerol (dioctadec-11-enoyl, n-C18:1) + ATP -> ADP + H+ + 1,2-dioctadec-11-enoyl-sn-glycerol 3-phosphate  (cytosol)
   Genes: NP_601776.1

25. CDP-diacylglycerol synthetase (n-C18:1), EC 2.7.7.41
   CTP + H+ + 1,2-dioctadec-11-enoyl-sn-glycerol 3-phosphate -> CDP-1,2-dioctadec-11-enoylglycerol + Diphosphate  (cytosol)
   Genes: NP_601189.1

26. Phosphatidylglycerol synthase (n-C18:1), EC 2.7.8.5
   CDP-1,2-dioctadec-11-enoylglycerol + Glycerol 3-phosphate -> CMP + H+ + Phosphatidylglycerophosphate (dioctadec-11-enoyl, n-C18:1)  (cytosol)

27. Phosphatidylglycerol phosphate phosphatase (n-C18:1), EC 3.1.3.27
   H2O + Phosphatidylglycerophosphate (dioctadec-11-enoyl, n-C18:1) -> Phosphatidylglycerol (dioctadec-11-enoyl, n-C18:1) + Phosphate  (cytosol)

28. Glycerol-3-phosphate dehydrogenase (NAD), EC 1.1.1.94
   Glycerol 3-phosphate + NAD+ <-> Dihydroxyacetone phosphate + H+ + NADH  (cytosol)
   Genes: NP_600540.1 or NP_600860.1

29. Phosphatidylglycerol phosphate phosphatase (periplasm, n-C16:0), EC 3.1.3.27
   H2O + Phosphatidylglycerophosphate (dihexadecanoyl, n-C16:0) -> Phosphatidylglycerol (dihexadecanoyl, n-C16:0) + Phosphate  (periplasm)

30. Cardiolipin synthase (periplasmic, n-C16:0)
   2 Phosphatidylglycerol (dihexadecanoyl, n-C16:0) <-> Cardiolipin (tetrahexadecanoyl, n-C16:0) + Glycerol  (periplasm)
   Genes: NP_601937.1

31. Cardiolipin hydrolase (periplasm, n-C16:0)
   Cardiolipin (tetrahexadecanoyl, n-C16:0) + H2O -> H+ + 1,2-dihexadecanoyl-sn-glycerol 3-phosphate + Phosphatidylglycerol (dihexadecanoyl, n-C16:0)  (periplasm)

32. Phosphatidate phosphatase (periplasmic, n-C16:0), EC 3.1.3.4
   H2O + 1,2-dihexadecanoyl-sn-glycerol 3-phosphate -> 1,2-Diacyl-sn-glycerol (dihexadecanoyl, n-C16:0) + Phosphate  (periplasm)

33. Cardiolipin synthase (periplasmic, n-C14:1)
   2 Phosphatidylglycerol (ditetradec-7-enoyl, n-C14:1) <-> Cardiolipin (tetratetradec-7-enoyl, n-C14:1) + Glycerol  (periplasm)
   Genes: NP_601937.1

34. Cardiolipin hydrolase (periplasm, n-C14:1)
   Cardiolipin (tetratetradec-7-enoyl, n-C14:1) + H2O -> H+ + 1,2-ditetradec-7-enoyl-sn-glycerol 3-phosphate + Phosphatidylglycerol (ditetradec-7-enoyl, n-C14:1)  (periplasm)

35. Phosphatidate phosphatase (periplasmic, n-C14:1)
   H2O + 1,2-ditetradec-7-enoyl-sn-glycerol 3-phosphate -> 1,2-Diacyl-sn-glycerol (ditetradec-7-enoyl, n-C14:1) + Phosphate  (periplasm)

36. Cardiolipin synthase (periplasmic, n-C16:1)
   2 Phosphatidylglycerol (dihexadec-9-enoyl, n-C16:1) <-> Cardiolipin (tetrahexadec-9-enoyl, n-C16:1) + Glycerol  (periplasm)
   Genes: NP_601937.1

37. Cardiolipin hydrolase (periplasm, n-C16:1)
   Cardiolipin (tetrahexadec-9-enoyl, n-C16:1) + H2O -> H+ + 1,2-dihexadec-9-enoyl-sn-glycerol 3-phosphate + Phosphatidylglycerol (dihexadec-9-enoyl, n-C16:1)  (periplasm)

38. Phosphatidate phosphatase (periplasmic, n-C16:1)
   H2O + 1,2-dihexadec-9-enoyl-sn-glycerol 3-phosphate -> 1,2-Diacyl-sn-glycerol (dihexadec-9-enoyl, n-C16:1) + Phosphate  (periplasm)

39. Cardiolipin synthase (periplasmic, n-C18:0)
   2 Phosphatidylglycerol (dioctadecanoyl, n-C18:0) <-> Cardiolipin (tetraoctadecanoyl, n-C18:0) + Glycerol  (periplasm)
   Genes: NP_601937.1

40. Cardiolipin hydrolase (periplasm, n-C18:0)
   Cardiolipin (tetraoctadecanoyl, n-C18:0) + H2O -> H+ + 1,2-dioctadecanoyl-sn-glycerol 3-phosphate + Phosphatidylglycerol (dioctadecanoyl, n-C18:0)  (periplasm)

41. Phosphatidate phosphatase (periplasmic, n-C18:0)
   H2O + 1,2-dioctadecanoyl-sn-glycerol 3-phosphate -> 1,2-Diacyl-sn-glycerol (dioctadecanoyl, n-C18:0) + Phosphate  (periplasm)

42. Cardiolipin synthase (periplasmic, n-C18:1)
   2 Phosphatidylglycerol (dioctadec-11-enoyl, n-C18:1) <-> Cardiolipin (tetraoctadec-11-enoyl, n-C18:1) + Glycerol  (periplasm)
   Genes: NP_601937.1

43. Cardiolipin hydrolase (periplasm, n-C18:1)
   Cardiolipin (tetraoctadec-11-enoyl, n-C18:1) + H2O -> H+ + 1,2-dioctadec-11-enoyl-sn-glycerol 3-phosphate + Phosphatidylglycerol (dioctadec-11-enoyl, n-C18:1)  (periplasm)

44. Phosphatidate phosphatase (periplasmic, n-C18:1)
   H2O + 1,2-dioctadec-11-enoyl-sn-glycerol 3-phosphate -> 1,2-Diacyl-sn-glycerol (dioctadec-11-enoyl, n-C18:1) + Phosphate  (periplasm)

45. Phosphatidylglycerol phosphate phosphatase (periplasm, n-C18:0), EC 3.1.3.27
   H2O + Phosphatidylglycerophosphate (dioctadecanoyl, n-C18:0) -> Phosphatidylglycerol (dioctadecanoyl, n-C18:0) + Phosphate  (periplasm)

46. Phospholipase A1 (phosphatidylethanolamine, n-C12:0) (periplasm)
   H2O + Phosphatidylethanolamine (didodecanoyl, n-C12:0) -> 2-Acyl-sn-glycero-3-phosphoethanolamine (n-C12:0) + Dodecanoate (n-C12:0) + H+  (periplasm)

47. Phospholipase A1 (phosphatidylethanolamine, n-C14:0) (periplasm)
   H2O + Phosphatidylethanolamine (ditetradecanoyl, n-C14:0) -> 2-Acyl-sn-glycero-3-phosphoethanolamine (n-C14:0) + H+ + Tetradecanoate (n-C14:0)  (periplasm)

48. Phospholipase A1 (phosphatidylethanolamine, n-C14:1) (periplasm)
   H2O + Phosphatidylethanolamine (ditetradec-7-enoyl, n-C14:1) -> 2-Acyl-sn-glycero-3-phosphoethanolamine (n-C14:1) + H+ + Tetradecenoate (n-C14:1)  (periplasm)

49. Phospholipase A1 (phosphatidylethanolamine, n-C16:0) (periplasm), EC 3.1.1.32
   H2O + Phosphatidylethanolamine (dihexadecanoyl, n-C16:0) -> 2-Acyl-sn-glycero-3-phosphoethanolamine (n-C16:0) + H+ + Hexadecanoate (n-C16:0)  (periplasm)

50. Phospholipase A1 (phosphatidylethanolamine, n-C16:1) (periplasm)
   H2O + Phosphatidylethanolamine (dihexadec-9enoyl, n-C16:1) -> 2-Acyl-sn-glycero-3-phosphoethanolamine (n-C16:1) + H+ + Hexadecenoate (n-C16:1)  (periplasm)

51. Phospholipase A1 (phosphatidylethanolamine, n-C18:0) (periplasm), EC 3.1.1.32
   H2O + Phosphatidylethanolamine (dioctadecanoyl, n-C18:0) -> 2-Acyl-sn-glycero-3-phosphoethanolamine (n-C18:0) + H+ + Octadecanoate (n-C18:0)  (periplasm)

52. Phospholipase A1 (phosphatidylethanolamine, n-C18:1) (periplasm)
   H2O + Phosphatidylethanolamine (dioctadec-11-enoyl, n-C18:1) -> 2-Acyl-sn-glycero-3-phosphoethanolamine (n-C18:1) + H+ + Octadecenoate (n-C18:1)  (periplasm)

53. CDP-Diacylglycerol pyrophostatase (C16:0, C19:0)
   H2O + Cdp diacylglycerol (C16:0, C19:0) -> CMP + 2 H+ + 1,2-sn-glycerol 3-phosphate  (cytosol)

54. CDP-diacylglycerol synthetase (C16:0, C19:0)
   CTP + H+ + 1,2-sn-glycerol 3-phosphate -> Diphosphate + Cdp diacylglycerol (C16:0, C19:0)  (cytosol)
   Genes: NP_601227.1

55. CDAPPA190
   H2O + Cdp diacylglycerol (C19:0, C19:0) -> CMP + 2 H+ + 1,2-sn-glycerol 3-phosphate  (cytosol)

56. DASYN190190
   CTP + H+ + 1,2-sn-glycerol 3-phosphate -> Diphosphate + Cdp diacylglycerol (C19:0, C19:0)  (cytosol)
   Genes: NP_601227.1

Subsystem: Glycerophospholipid metabolism